Pyruvate metabolism - Mycolicibacterium smegmatis MC2 155
KEGG pathway msg00620
Organism: Mycolicibacterium smegmatis MC2 155 (Prokaryotes > Bacteria > Actinomycetota > Mycolicibacterium)
Projected from a reference pathway through KEGG orthologs, so not all of it need apply to this organism.
Class: Metabolism > Carbohydrate metabolism

[Pyruvate oxidation, pyruvate => acetyl-CoA (module M00307, complete in this genome)]
Step 1: Pyruvate + Thiamin diphosphate => 2-(alpha-Hydroxyethyl)thiamine diphosphate. Pyruvate + Thiamin diphosphate <=> 2-(alpha-Hydroxyethyl)thiamine diphosphate + CO2 (R00014, EC 1.2.4.1). Catalysed by pyruvate dehydrogenase E1 component: MSMEI_2410, aceE (MSMEI_4223).
Step 2: 2-(alpha-Hydroxyethyl)thiamine diphosphate + Enzyme N6-(lipoyl)lysine <=> [Dihydrolipoyllysine-residue acetyltransferase] S-acetyldihydrolipoyllysine + Thiamin diphosphate (R03270, EC 1.2.4.1). Catalysed by pyruvate dehydrogenase E1 component: MSMEI_2410, aceE.
Step 3: [Dihydrolipoyllysine-residue acetyltransferase] S-acetyldihydrolipoyllysine <=> Acetyl-CoA + Enzyme N6-(dihydrolipoyl)lysine. Acetyl-CoA + Enzyme N6-(dihydrolipoyl)lysine <=> CoA + [Dihydrolipoyllysine-residue acetyltransferase] S-acetyldihydrolipoyllysine (R02569, EC 2.3.1.12). Catalysed by pyruvate dehydrogenase E2 component (dihydrolipoyllysine-residue acetyltransferase): sucB (MSMEI_4182).
Alternative to steps 1-3: Pyruvate => Acetyl-CoA. Pyruvate + CoA + NAD+ <=> Acetyl-CoA + CO2 + NADH + H+ (R00209, EC 1.2.1.104). Catalysed by pyruvate dehydrogenase E1 component: MSMEI_2410, aceE; dihydrolipoyl dehydrogenase: lpd (MSMEI_0882), lpd (MSMEI_4336); pyruvate dehydrogenase E2 component (dihydrolipoyllysine-residue acetyltransferase): sucB. Alternatively: 2 Reduced ferredoxin + Acetyl-CoA + CO2 + 2 H+ <=> 2 Oxidized ferredoxin + Pyruvate + CoA (R01196, EC 1.2.7.11). Catalysed by 2-oxoglutarate/2-oxoacid ferredoxin oxidoreductase subunit alpha: MSMEI_4528; 2-oxoglutarate/2-oxoacid ferredoxin oxidoreductase subunit beta: MSMEI_4527.
Step 4: Enzyme N6-(dihydrolipoyl)lysine <=> Enzyme N6-(lipoyl)lysine. Enzyme N6-(dihydrolipoyl)lysine + NAD+ <=> Enzyme N6-(lipoyl)lysine + NADH + H+ (R07618, EC 1.8.1.4). Catalysed by dihydrolipoyl dehydrogenase: lpd.

[Phosphate acetyltransferase-acetate kinase pathway, acetyl-CoA => acetate (module M00579, complete in this genome)]
Step 1: Acetyl-CoA <=> Acetyl phosphate. Acetyl-CoA + Orthophosphate <=> CoA + Acetyl phosphate (R00230, EC 2.3.1.8). Catalysed by phosphate acetyltransferase: pta (MSMEI_0767).
Step 2: Acetyl phosphate <=> Acetate. ATP + Acetate <=> ADP + Acetyl phosphate (R00315, EC 2.7.2.1). Catalysed by acetate kinase: ackA (MSMEI_0768).

[Further reactions]
Phosphoenolpyruvate => Oxaloacetate. Orthophosphate + Oxaloacetate <=> H2O + Phosphoenolpyruvate + CO2 (R00345, EC 4.1.1.31). Catalysed by phosphoenolpyruvate carboxylase: MSMEI_3019.
Pyruvate <=> Phosphoenolpyruvate. ATP + Pyruvate + H2O <=> AMP + Phosphoenolpyruvate + Orthophosphate (R00199, EC 2.7.9.2). Catalysed by pyruvate, water dikinase: MSMEI_3843.
Phosphoenolpyruvate => Pyruvate. ATP + Pyruvate <=> ADP + Phosphoenolpyruvate (R00200, EC 2.7.1.40). Catalysed by pyruvate kinase: pyk (MSMEI_0151), pyk (MSMEI_3145).
Acetyl phosphate => Acetate. Acetyl phosphate + H2O <=> Acetate + Orthophosphate (R00317, EC 3.6.1.7). Catalysed by acylphosphatase: acyP (MSMEI_2361).
Acetate <=> Acetyl-CoA. ATP + Acetate + CoA <=> ADP + Acetyl-CoA + Orthophosphate (R00229, EC 6.2.1.13). Catalysed by acetate---CoA ligase (ADP-forming): MSMEI_0648.
Acetate <=> Acetyl adenylate. ATP + Acetate <=> Diphosphate + Acetyl adenylate (R00316, EC 6.2.1.1). Catalysed by acetyl-CoA synthetase: MSMEI_0700, MSMEI_3893, MSMEI_5500, acsA (MSMEI_6020).
Acetyl adenylate <=> Acetyl-CoA. Acetyl adenylate + CoA <=> AMP + Acetyl-CoA (R00236, EC 6.2.1.1). Catalysed by acetyl-CoA synthetase: MSMEI_0700, MSMEI_3893, MSMEI_5500, acsA.
Acetyl-CoA => Acetoacetyl-CoA. 2 Acetyl-CoA <=> CoA + Acetoacetyl-CoA (R00238, EC 2.3.1.9). Catalysed by acetyl-CoA C-acetyltransferase: fadA2 (MSMEI_0366), MSMEI_1856, MSMEI_2155, MSMEI_2171, MSMEI_2182, MSMEI_3524, MSMEI_4793, fadA3 (MSMEI_5134), MSMEI_5369, MSMEI_5458, MSMEI_5569, ltp3 (MSMEI_5763).
Acetyl-CoA => (S)-Malate. (S)-Malate + CoA <=> Acetyl-CoA + H2O + Glyoxylate (R00472, EC 2.3.3.9). Catalysed by malate synthase: glcB (MSMEI_3555).
(S)-Malate <=> Pyruvate. (S)-Malate + NAD+ <=> Pyruvate + CO2 + NADH + H+ (R00214, EC 1.1.1.38). Catalysed by malate dehydrogenase (oxaloacetate-decarboxylating): MSMEI_4928.
Pyruvate => Oxaloacetate. ATP + Pyruvate + HCO3- <=> ADP + Orthophosphate + Oxaloacetate (R00344, EC 6.4.1.1). Catalysed by pyruvate carboxylase: pca (MSMEI_2351), pca (MSMEI_6469).
Pyruvate => Acetate. Pyruvate + Ubiquinone + H2O <=> Acetate + Ubiquinol + CO2 (R03145, EC 1.2.5.1). Catalysed by pyruvate dehydrogenase (quinone): MSMEI_2223, MSMEI_3871, MSMEI_5668.
Acetyl-CoA => Malonyl-CoA. ATP + Acetyl-CoA + HCO3- <=> ADP + Orthophosphate + Malonyl-CoA (R00742, EC 6.4.1.2). Catalysed by acetyl-CoA carboxylase biotin carboxyl carrier protein: MSMEI_1876; acetyl-CoA/propionyl-CoA/long-chain acyl-CoA carboxylase, biotin carboxylase, biotin carboxyl carrier protein: accA3 (MSMEI_1762); acetyl-CoA/propionyl-CoA carboxylase carboxyl transferase subunit: accD6 (MSMEI_4229).
Acetyl-CoA <=> Acetate. Acetyl-CoA + Propanoate <=> Acetate + Propanoyl-CoA (R00928, EC 2.8.3.1). Catalysed by propionate CoA-transferase: MSMEI_4070.
Acetyl-CoA => alpha-Isopropylmalate. alpha-Isopropylmalate + CoA <=> Acetyl-CoA + 3-Methyl-2-oxobutanoic acid + H2O (R01213, EC 2.3.3.13). Catalysed by 2-isopropylmalate synthase: leuA (MSMEI_6108).
Phosphoenolpyruvate => Pyruvate. Nucleoside triphosphate + Pyruvate <=> NDP + Phosphoenolpyruvate (R02320, EC 2.7.1.40). Catalysed by pyruvate kinase: pyk.
Oxaloacetate <=> Phosphoenolpyruvate. GTP + Oxaloacetate <=> GDP + Phosphoenolpyruvate + CO2 (R00431, EC 4.1.1.32). Catalysed by phosphoenolpyruvate carboxykinase (GTP): pckG (MSMEI_0248).
Oxaloacetate <=> Phosphoenolpyruvate. ITP + Oxaloacetate <=> IDP + Phosphoenolpyruvate + CO2 (R00726, EC 4.1.1.32). Catalysed by phosphoenolpyruvate carboxykinase (GTP): pckG.
(S)-Malate <=> Fumarate. (S)-Malate <=> Fumarate + H2O (R01082, EC 4.2.1.2). Catalysed by fumarate hydratase, class I: MSMEI_2910; fumarate hydratase, class II: fumC (MSMEI_5102).
(S)-Malate <=> Oxaloacetate. (S)-Malate + FAD <=> Oxaloacetate + FADH2 (R01257, EC 1.1.5.4). Catalysed by malate dehydrogenase (quinone): mqo (MSMEI_2551).
(S)-Lactate => Acetate. (S)-Lactate + Oxygen <=> Acetate + CO2 + H2O (R00319, EC 1.13.12.4). Catalysed by lactate 2-monooxygenase: MSMEI_2453, MSMEI_3870.
Ethanol <=> Acetaldehyde. Ethanol + NADP+ <=> Acetaldehyde + NADPH + H+ (R00746, EC 1.1.1.2). Catalysed by alcohol dehydrogenase (NADP+): adhC (MSMEI_1007), adhC (MSMEI_2258).
Acetaldehyde <=> Acetyl-CoA. Acetaldehyde + CoA + NAD+ <=> Acetyl-CoA + NADH + H+ (R00228, EC 1.2.1.10). Catalysed by acetaldehyde dehydrogenase / alcohol dehydrogenase: MSMEI_0269; acetaldehyde dehydrogenase: MSMEI_4051, mhpF (MSMEI_5779).
Acetaldehyde <=> Acetate. Acetaldehyde + NAD+ + H2O <=> Acetate + NADH + H+ (R00710, EC 1.2.1.3). Catalysed by aldehyde dehydrogenase (NAD+): MSMEI_0302, MSMEI_0320, MSMEI_0442, aldA (MSMEI_2184), aldA (MSMEI_2492), MSMEI_2807, aldA (MSMEI_3307), MSMEI_4675, aldA (MSMEI_5700).
Acetaldehyde <=> Acetate. Acetaldehyde + NADP+ + H2O <=> Acetate + NADPH + H+ (R00711, EC 1.2.1.-). Catalysed by aldehyde dehydrogenase: MSMEI_0879, MSMEI_1268, MSMEI_1506.
Ethanol <=> Acetaldehyde. Ethanol + NAD+ <=> Acetaldehyde + NADH + H+ (R00754, EC 1.1.1.1). Catalysed by S-(hydroxymethyl)glutathione dehydrogenase / alcohol dehydrogenase: adhB (MSMEI_0210), adhB (MSMEI_5707); acetaldehyde dehydrogenase / alcohol dehydrogenase: MSMEI_0269; alcohol dehydrogenase, propanol-preferring: MSMEI_2001, adhA (MSMEI_3530), MSMEI_3826, MSMEI_6651.
(R)-S-Lactoylglutathione => (R)-Lactate. (R)-S-Lactoylglutathione + H2O <=> Glutathione + (R)-Lactate (R01736, EC 3.1.2.6). Catalysed by hydroxyacylglutathione hydrolase: MSMEI_2901.
(R)-S-Lactoylglutathione <=> Methylglyoxal. (R)-S-Lactoylglutathione <=> Glutathione + Methylglyoxal (R02530, EC 4.4.1.5). Catalysed by lactoylglutathione lyase: MSMEI_6447.
Ethanol <=> Acetaldehyde. Ethanol + 2 Ferricytochrome c <=> 2 Ferrocytochrome c + Acetaldehyde + 2 H+ (R05198, EC 1.1.2.8). Catalysed by alcohol dehydrogenase (cytochrome c): MSMEI_3638.

[Modules complete in this genome]
Phosphate acetyltransferase-acetate kinase pathway, acetyl-CoA => acetate (M00579)
Pyruvate oxidation, pyruvate => acetyl-CoA (M00307)
